RNA processing > RNA surveillance > mRNA deadenylation-dependent decay > XRN4-exoribonuclease cofactor (LARP1)
Erigeron canadensis, MapMan bin assignment (PLAZA 5.0)

Identifier: 16.4.2.4
Parent bin: RNA processing > RNA surveillance > mRNA deadenylation-dependent decay

Genes assigned to this bin (1):
- ECA238G0666
